Starch and sucrose metabolism - Roseburia rectibacter
KEGG pathway rrk00500
Organism: Roseburia rectibacter (Prokaryotes > Bacteria > Clostridia > Roseburia)
The steps and any description are KEGG's general ones. This genome's genes are matched to them by orthology.
Class: Metabolism > Carbohydrate metabolism

Glycogen biosynthesis, glucose-1P => glycogen/starch (module M00854, complete in this genome):
(1) D-Glucose 1-phosphate => UDP-glucose. Reaction R00289. No gene is listed for this step.
(2) UDP-glucose => Amylose. Reaction R00292. No gene is listed for this step.
(3) From the substrate of step 1: D-Glucose 1-phosphate => ADP-glucose. ATP + D-Glucose 1-phosphate <=> Diphosphate + ADP-glucose (R00948, EC 2.7.7.27). Catalysed by glucose-1-phosphate adenylyltransferase: H8S51_003385, glgD (H8S51_003390).
(4) ADP-glucose => Amylose. ADP-glucose + Amylose <=> ADP + Amylose (R02421, EC 2.4.1.21). Catalysed by starch synthase: glgA (H8S51_009900), glgA (H8S51_010910).
(5) Amylose <=> Starch (R02110, EC 2.4.1.18). Catalysed by 1,4-alpha-glucan branching enzyme: glgB (H8S51_001420).

Glycogen degradation, glycogen => glucose-6P (module M00855, complete in this genome):
(1) Starch => D-Glucose 1-phosphate. Starch + Orthophosphate <=> Amylose + D-Glucose 1-phosphate (R02111, EC 2.4.1.1). Catalysed by glycogen phosphorylase: glgP (H8S51_005085), H8S51_014915; 4-alpha-glucanotransferase: malQ (H8S51_008100), malQ (H8S51_016660); pullulanase: pulA (H8S51_013855).
(2) D-Glucose 1-phosphate <=> D-Glucose 6-phosphate (R08639, EC 5.4.2.2). Catalysed by phosphoglucomutase: H8S51_003515, H8S51_013975.

Further reactions:
  Starch => Maltodextrin. Starch + n H2O <=> (n+1) Maltodextrin (R11261, EC 3.2.1.68). Catalysed by isoamylase: H8S51_002670, H8S51_009095.
  D-Glucose => D-Glucose 6-phosphate. ATP + D-Glucose <=> ADP + D-Glucose 6-phosphate (R00299, EC 2.7.1.2). Catalysed by glucokinase: H8S51_017620, H8S51_017745.
  beta-D-Glucose 1-phosphate <=> D-Glucose 6-phosphate (R11310, EC 5.4.2.6). Catalysed by beta-phosphoglucomutase: pgmB (H8S51_015100).
  D-Glucose 6-phosphate <=> D-Fructose 6-phosphate (R00771, EC 5.3.1.9). Catalysed by glucose-6-phosphate isomerase: H8S51_002180.
  Cellobiose => D-Glucose. Cellobiose + H2O <=> 2 D-Glucose (R00306, EC 3.2.1.21). Catalysed by beta-glucosidase: H8S51_007780, H8S51_013550, H8S51_014980, H8S51_015130, H8S51_017675, H8S51_017805, H8S51_017810, H8S51_000560; beta-glucosidase: H8S51_013920, H8S51_015025.
  Cellobiose => D-Glucose 1-phosphate + D-Glucose. Cellobiose + Orthophosphate <=> D-Glucose 1-phosphate + D-Glucose (R00952, EC 2.4.1.20). Catalysed by cellobiose phosphorylase: H8S51_013465, H8S51_015260.
  Cellulose => Cellodextrin. Cellulose + H2O <=> Cellulose + Cellodextrin (R11307, EC 3.2.1.4). Catalysed by endoglucanase: H8S51_007420.
  Cellodextrin => Cellobiose + D-Glucose. Cellodextrin + (n-2) H2O <=> (n-2) D-Glucose + Cellobiose (R02887, EC 3.2.1.21). Catalysed by beta-glucosidase: H8S51_007780, H8S51_013550, H8S51_014980, H8S51_015130, H8S51_017675, H8S51_017805, H8S51_017810, H8S51_000560; beta-glucosidase: H8S51_013920, H8S51_015025.
  Cellodextrin <=> Cellobiose (R11308, EC 3.2.1.4). Catalysed by endoglucanase: H8S51_007420.
  Starch <=> Dextrin + Maltose (R02112, EC 3.2.1.1, 3.2.1.133). Catalysed by alpha-amylase: H8S51_016640; cyclomaltodextrinase / maltogenic alpha-amylase / neopullulanase: H8S51_004760.
  Maltose => D-Glucose. Maltose + H2O <=> 2 D-Glucose (R00028, EC 3.2.1.20). Catalysed by alpha-glucosidase: H8S51_003340, H8S51_003625, H8S51_009345.
  Maltose => D-Glucose + Amylose. Amylose + n D-Glucose <=> n Maltose (R05196, EC 2.4.1.25). Catalysed by 4-alpha-glucanotransferase: malQ.
  Dextrin => D-Glucose. Dextrin + H2O <=> D-Glucose + Dextrin (R01791, EC 3.2.1.10). Catalysed by oligo-1,6-glucosidase: H8S51_013860, H8S51_001110.
  Cyclomaltodextrin => Maltodextrin. Cyclomaltodextrin + H2O <=> Maltodextrin (R03122, EC 3.2.1.54). Catalysed by cyclomaltodextrinase / maltogenic alpha-amylase / neopullulanase: H8S51_004760.
  Maltodextrin => Maltose. Maltodextrin + H2O <=> Maltose (R11262, EC 3.2.1.1, 3.2.1.133). Catalysed by alpha-amylase: H8S51_016640; cyclomaltodextrinase / maltogenic alpha-amylase / neopullulanase: H8S51_004760.
  Sucrose => D-Glucose + D-Fructose. Sucrose + H2O <=> D-Fructose + D-Glucose (R00801, EC 3.2.1.10, 3.2.1.20). Catalysed by oligo-1,6-glucosidase: H8S51_013860, H8S51_001110; alpha-glucosidase: H8S51_003340, H8S51_003625, H8S51_009345.
  D-Fructose => D-Fructose 6-phosphate. ATP + D-Fructose <=> ADP + D-Fructose 6-phosphate (R00760, EC 2.7.1.4). Catalysed by fructokinase: H8S51_011945, H8S51_001120.
  Sucrose <=> D-Fructose + D-Glucose 1-phosphate. Sucrose + Orthophosphate <=> D-Fructose + D-Glucose 1-phosphate (R00803, EC 2.4.1.7). Catalysed by sucrose phosphorylase: gtfA (H8S51_003100).
  Isomaltose => D-Glucose. Isomaltose + H2O <=> alpha-D-Glucose + D-Glucose (R01718, EC 3.2.1.10). Catalysed by oligo-1,6-glucosidase: H8S51_013860, H8S51_001110.
  beta-D-Glucoside => D-Glucose. beta-D-Glucoside + H2O <=> D-Glucose + ROH (R03527, EC 3.2.1.21). Catalysed by beta-glucosidase: H8S51_007780, H8S51_013550, H8S51_014980, H8S51_015130, H8S51_017675, H8S51_017805, H8S51_017810, H8S51_000560; beta-glucosidase: H8S51_013920, H8S51_015025.

Modules complete in this genome:
  Glycogen degradation, glycogen => glucose-6P (M00855)
  Glycogen biosynthesis, glucose-1P => glycogen/starch (M00854)
